A KEGG organism pathway
Organism: Lysobacter firmicutimachus (Prokaryotes > Bacteria > other Gammaproteobacteria > Lysobacter)
The steps and any description are KEGG's general ones. This genome's genes are matched to them by orthology.
Only part of this genome's gene assignments is listed here.

Reaction sequence 1 (genes listed for only part of it):
1) 5-Phospho-alpha-D-ribose 1-diphosphate <=> 1-(5-Phospho-D-ribosyl)-ATP. Reaction R01071.
2) 1-(5-Phospho-D-ribosyl)-ATP => Phosphoribosyl-AMP. Reaction R04035.
3) Phosphoribosyl-AMP => 5-(5-Phospho-D-ribosylaminoformimino)-1-(5-phosphoribosyl)-imidazole-4-carboxamide. Reaction R04037.
4) 5-(5-Phospho-D-ribosylaminoformimino)-1-(5-phosphoribosyl)-imidazole-4-carboxamide => N-(5'-Phospho-D-1'-ribulosylformimino)-5-amino-1-(5''-phospho-D-ribosyl)-4-imidazolecarboxamide. Reaction R04640.
5) N-(5'-Phospho-D-1'-ribulosylformimino)-5-amino-1-(5''-phospho-D-ribosyl)-4-imidazolecarboxamide => D-erythro-1-(Imidazol-4-yl)glycerol 3-phosphate. Reaction R04558.
6) D-erythro-1-(Imidazol-4-yl)glycerol 3-phosphate => 3-(Imidazol-4-yl)-2-oxopropyl phosphate. D-erythro-1-(Imidazol-4-yl)glycerol 3-phosphate <=> 3-(Imidazol-4-yl)-2-oxopropyl phosphate + H2O (R03457, EC 4.2.1.19). Catalysed by imidazoleglycerol-phosphate dehydratase / histidinol-phosphatase: hisB (ABU614_15240).
7) 3-(Imidazol-4-yl)-2-oxopropyl phosphate <=> L-Histidinol phosphate. L-Histidinol phosphate + 2-Oxoglutarate <=> 3-(Imidazol-4-yl)-2-oxopropyl phosphate + L-Glutamate (R03243, EC 2.6.1.9). Catalysed by histidinol-phosphate aminotransferase: hisC (ABU614_15235), hisC (ABU614_16270).
8) L-Histidinol phosphate => L-Histidinol. L-Histidinol phosphate + H2O <=> L-Histidinol + Orthophosphate (R03013, EC 3.1.3.15). Catalysed by imidazoleglycerol-phosphate dehydratase / histidinol-phosphatase: hisB.
9) L-Histidinol => L-Histidinal. L-Histidinol + NAD+ <=> L-Histidinal + NADH + H+ (R03012, EC 1.1.1.23). Catalysed by histidinol dehydrogenase: hisD (ABU614_15230).
10) L-Histidinal => L-Histidine. L-Histidinal + H2O + NAD+ <=> L-Histidine + NADH + H+ (R01163, EC 1.1.1.23). Catalysed by histidinol dehydrogenase: hisD.

Reaction sequence 2 (genes listed for only part of it):
1) L-Histidine => Urocanate. Reaction R01168.
2) Urocanate => 4-Imidazolone-5-propanoate. 4-Imidazolone-5-propanoate <=> Urocanate + H2O (R02914, EC 4.2.1.49). Catalysed by urocanate hydratase: hutU (ABU614_12855).
3) 4-Imidazolone-5-propanoate => N-Formimino-L-glutamate. 4-Imidazolone-5-propanoate + H2O <=> N-Formimino-L-glutamate (R02288, EC 3.5.2.7). Catalysed by imidazolonepropionase: hutI (ABU614_12805).
4) N-Formimino-L-glutamate => N-Formyl-L-glutamate. Reaction R02286.
5) N-Formyl-L-glutamate => L-Glutamate. N-Formyl-L-glutamate + H2O <=> Formate + L-Glutamate (R00525, EC 3.5.1.68). Catalysed by N-formylglutamate deformylase: hutG (ABU614_13265).

The pathway described above: Histidine metabolism - Lysobacter firmicutimachus
KEGG pathway lfh00340
Class: Metabolism > Amino acid metabolism

Modules complete in this genome:
- Histidine biosynthesis, PRPP => histidine (M00026)
